Glycogen biosynthesis in Corynebacterium pseudopelargi

Class: Glycan biosynthesis. Proteins placed by automatic annotation (unreviewed entries).

Member: glucose-1-phosphate adenylyltransferase (EC 2.7.7.27). Genes: glgC (CPPEL_07165, A0A3G6IVD4)
  alpha-D-glucose 1-phosphate + ATP + H(+) = ADP-alpha-D-glucose + diphosphate [RHEA:12120]
Other members. Genes: glgB2 (CPPEL_06740, A0A3G6IUN2)
